Caffeine metabolism - Rhinolophus hipposideros (lesser horseshoe bat)
KEGG pathway rhii00232
Organism: Rhinolophus hipposideros (lesser horseshoe bat) (Eukaryotes > Animals > Mammals > Chiroptera)
Derived from the reference map by orthology, which does not show that the pathway is active here.
Only part of this genome's gene assignments is listed here.
Class: Metabolism > Biosynthesis of other secondary metabolites

Reactions:
- Caffeine => 1,7-Dimethylxanthine. Caffeine + NADPH + Oxygen + H+ <=> 1,7-Dimethylxanthine + NADP+ + Formaldehyde + H2O (R07939, EC 1.14.14.1). Catalysed by cytochrome P450 family 1 subfamily A2: CYP1A2 (308497724).
- 1-Methylxanthine => 1-Methyluric acid. 1-Methylxanthine + H2O + Oxygen <=> 1-Methyluric acid + Hydrogen peroxide (R07942, EC 1.17.3.2). Catalysed by xanthine dehydrogenase/oxidase: XDH (308505579).
- 1,7-Dimethylxanthine <=> 5-Acetylamino-6-formylamino-3-methyluracil (R07940, EC 2.3.1.5). Catalysed by arylamine N-acetyltransferase: LOC308496756 (308496756).
- 1,7-Dimethylxanthine <=> 1-Methylxanthine (R07943, EC 1.14.14.1). Catalysed by cytochrome P450 family 1 subfamily A2: CYP1A2.
- 1,7-Dimethylxanthine <=> 1,7-Dimethyluric acid (R07945, EC 1.14.14.1). Catalysed by cytochrome P450 family 1 subfamily A2: CYP1A2.
- 1,7-Dimethylxanthine => 1,7-Dimethyluric acid. 1,7-Dimethylxanthine + Oxygen + H2O <=> 1,7-Dimethyluric acid + Hydrogen peroxide (R07977, EC 1.17.3.2). Catalysed by xanthine dehydrogenase/oxidase: XDH.
- Theobromine => 3,7-Dimethyluric acid. Theobromine + H2O + Oxygen <=> 3,7-Dimethyluric acid + Hydrogen peroxide (R07978, EC 1.17.3.2). Catalysed by xanthine dehydrogenase/oxidase: XDH.
- 7-Methylxanthine => 7-Methyluric acid. 7-Methylxanthine + Oxygen + H2O <=> 7-Methyluric acid + Hydrogen peroxide (R07979, EC 1.17.3.2). Catalysed by xanthine dehydrogenase/oxidase: XDH.
